Amino acid metabolism > shikimate group amino acid biosynthesis > tryptophan biosynthesis > phosphoribosyanthranilate isomerase
Solanum tuberosum, MapMan bin assignment (Mercator4 v7, UniTato)

Identifier: 4.5.3.3
Parent bin: Amino acid metabolism > shikimate group amino acid biosynthesis > tryptophan biosynthesis

Genes assigned to this bin (2):
- Soltu.DM.06G009550
- Soltu.DM.02G015920
